Organism: Rattus norvegicus (translated from human by orthology)

Regulation collected from pathway and interaction resources:
A6HJQ8 acts on [this gene product] [PhosphoPoint, SPIKE; PMID 17145710]
Foxp3 regulates transcription of [this gene product] [HTRIdb; PMID 20554955]
Myc (Myc proto-oncogene protein) induces transcription of [this gene product] [ENCODE-proximal, RegNetwork, TFactS, TRED, DoRothEA confidence D; PMID 11085504]
Binding partners, no direction known: A6IXV7 [HINT, HuRI, IntAct; PMID 33961781, 25416956, 32296183]; A6K6N5 [HuRI, IntAct; PMID 25416956, 32296183]; Ccdc184 [HuRI, IntAct; PMID 25416956, 32296183]; Hmbox1 [HuRI, IntAct; PMID 25416956, 32296183]; Mocs2 [HPRD, SPIKE; PMID 16169070]; Rps3 [HPRD, SPIKE; PMID 16169070]; Ubald1 [HPRD, SPIKE; PMID 16169070, 17145710]; Vcp [HuRI, IntAct; PMID 25416956, 32296183]; Zbtb8a [HuRI, IntAct; PMID 25416956, 32296183]

Target: A0A0G2JXD0
Identifier: A0A0G2JXD0